Quorum sensing - Ligilactobacillus saerimneri
KEGG pathway lsw02024
Organism: Ligilactobacillus saerimneri (Prokaryotes > Bacteria > Bacilli > Ligilactobacillus)
Genes are placed on KEGG's reference pathway by orthology. The organism may not use every step.
Class: Cellular Processes > Cellular community - prokaryotes

[Genes]
  GTO87_07985: peptide ABC transporter substrate-binding protein [K15580]
  GTO87_08810: peptide ABC transporter substrate-binding protein [K15580]
  GTO87_08960: peptide ABC transporter substrate-binding protein [K15580]
  GTO87_07980: ABC transporter permease subunit [K15581]
  GTO87_07975: ABC transporter permease subunit [K15582]
  GTO87_07970: ATP-binding cassette domain-containing protein [K15583]
  GTO87_07965: ABC transporter ATP-binding protein [K10823]
  yidC (GTO87_05070): membrane protein insertase YidC [K03217]
  yidC (GTO87_09180): membrane protein insertase YidC [K03217]
  secE (GTO87_01645): preprotein translocase subunit SecE [K03073]
  secG (GTO87_02100): preprotein translocase subunit SecG [K03075]
  secY (GTO87_07170): preprotein translocase subunit SecY [K03076]
  yajC (GTO87_06260): preprotein translocase subunit YajC [K03210]
  secA (GTO87_01985): preprotein translocase subunit SecA [K03070; EC 7.4.2.8]
  ftsY (GTO87_03920): signal recognition particle-docking protein FtsY [K03110]
  GTO87_03930: signal recognition particle protein [K03106; EC 3.6.5.4]
